Organism: Bradymonas sediminis. Proteins placed by automatic annotation (unreviewed entries).

Sub-pathway: 5-amino-1-(5-phospho-D-ribosyl)imidazole-4-carboxamide from 5-amino-1-(5-phospho-D-ribosyl)imidazole-4-carboxylate
Step 1 of 2: phosphoribosylaminoimidazolesuccinocarboxamide synthase (EC 6.3.2.6). Genes: purC (DN745_10000, A0A2Z4FKY1)
  5-amino-1-(5-phospho-D-ribosyl)imidazole-4-carboxylate + L-aspartate + ATP = (2S)-2-[5-amino-1-(5-phospho-beta-D-ribosyl)imidazole-4-carboxamido]succinate + ADP + phosphate + 2 H(+) [RHEA:22628]

Pathway: IMP biosynthesis via de novo pathway (purine metabolism) in Bradymonas sediminis.
